Organism: Hordeum vulgare
Source: MapMan bin assignment (PLAZA 5.0)

Component POP1 (1):
Horvu_MOREX_4H01G200100

Component RPP30/POP2 (1):
Horvu_MOREX_4H01G161900

Component RPP38/POP3 (2):
Horvu_MOREX_2H01G181300, Horvu_MOREX_5H01G317100

Component RPP29/POP4 (2):
Horvu_MOREX_1H01G491500, Horvu_MOREX_1H01G451000

Component RPP14/POP5 (3):
Horvu_MOREX_3H01G622000, Horvu_MOREX_3H01G622100, Horvu_MOREX_2H01G394600

Component RPP25/POP6 or RPP20/POP7 (5):
Horvu_MOREX_4H01G133400, Horvu_MOREX_4H01G429700, Horvu_MOREX_5H01G499000, Horvu_MOREX_2H01G448700, Horvu_MOREX_4H01G068500

Component RPP21 (2):
Horvu_MOREX_7H01G055900, Horvu_MOREX_7H01G056000

MapMan bin: RNA processing > ribonuclease activities > RNA-dependent RNase P complex
Identifier: 16.6.3
Parent bin: RNA processing > ribonuclease activities
Child terms with annotated genes: RNA processing > ribonuclease activities > RNA-dependent RNase P complex > component POP1 (1); RNA processing > ribonuclease activities > RNA-dependent RNase P complex > component RPP30/POP2 (1); RNA processing > ribonuclease activities > RNA-dependent RNase P complex > component RPP38/POP3 (2); RNA processing > ribonuclease activities > RNA-dependent RNase P complex > component RPP29/POP4 (2); RNA processing > ribonuclease activities > RNA-dependent RNase P complex > component RPP14/POP5 (3); RNA processing > ribonuclease activities > RNA-dependent RNase P complex > component RPP25/POP6 or RPP20/POP7 (5); RNA processing > ribonuclease activities > RNA-dependent RNase P complex > component RPP21 (2)
